UDP-N-acetyl-alpha-D-glucosamine biosynthesis in Saccharopolyspora phatthalungensis

Class: Nucleotide-sugar biosynthesis. Proteins placed by automatic annotation (unreviewed entries).

Sub-pathway: UDP-N-acetyl-alpha-D-glucosamine from N-acetyl-alpha-D-glucosamine 1-phosphate
Step 1 of 1: UDP-N-acetylglucosamine diphosphorylase (EC 2.7.7.23); glucosamine-1-phosphate N-acetyltransferase (EC 2.3.1.157). Genes: glmU (BJ970_001132, A0A840Q4D6)
  N-acetyl-alpha-D-glucosamine 1-phosphate + UTP + H(+) = UDP-N-acetyl-alpha-D-glucosamine + diphosphate [RHEA:13509]
  alpha-D-glucosamine 1-phosphate + acetyl-CoA = N-acetyl-alpha-D-glucosamine 1-phosphate + CoA + H(+) [RHEA:13725]
